Furfurilactobacillus rossiae L2
===============================

Carbohydrate-active enzymes of this genome, by CAZy family (locus or protein name [GenBank protein]).
Taxonomy ID: 231049
Lineage: cellular organisms; Bacteria; Bacillati; Bacillota; Bacilli; Lactobacillales; Lactobacillaceae; Furfurilactobacillus
Glycoside Hydrolases (GH) in 21 proteins; GlycosylTransferases (GT) in 25 proteins; Carbohydrate Esterases (CE) in 1 proteins; Carbohydrate-Binding Modules (CBM) in 7 proteins

GH2 (1): LROSL2_1833 [QLE67183.1]
GH3 (2): LROSL2_1224 [QLE66574.1]; LROSL2_0107 [QLE65460.1]
GH13 (1): LROSL2_0153 [QLE65506.1]
GH20 (1): LROSL2_0288 [QLE65641.1]
GH25 (2): LROSL2_2052 [QLE67402.1]; LROSL2_0775 [QLE66127.1]
GH25+CBM50+CBM50+CBM50 (1): LROSL2_1561 [QLE66911.1]
GH30 (1): LROSL2_1237 [QLE66587.1]
GH31 (1): LROSL2_2377 [QLE67694.1]
GH36 (1): LROSL2_1905 [QLE67255.1]
GH43 (1): LROSL2_0260 [QLE65613.1]
GH51 (1): LROSL2_0258 [QLE65611.1]
GH65 (3): LROSL2_1534 [QLE66884.1]; LROSL2_1726 (fragment) [QLE67076.1]; LROSL2_1307 [QLE66657.1]
GH73 (2): LROSL2_0754 [QLE66106.1]; LROSL2_0806 [QLE66158.1]
GH73+CBM50+CBM50 (1): LROSL2_1792 [QLE67142.1]
GH126 (1): LROSL2_2301 [QLE67618.1]
GHnc (1): LROSL2_1572 [QLE66922.1]
GT2 (9): LROSL2_1965 [QLE67315.1]; LROSL2_2298 [QLE67615.1]; LROSL2_1376 [QLE66726.1]; LROSL2_0808 [QLE66160.1]; LROSL2_0813 [QLE66165.1]; LROSL2_0817 [QLE66169.1]; LROSL2_0212 [QLE65565.1]; LROSL2_2043 [QLE67393.1]; LROSL2_0287 [QLE65640.1]
GT4 (8): LROSL2_0246 [QLE65599.1]; LROSL2_0378 [QLE65731.1]; LROSL2_0029 [QLE65382.1]; LROSL2_0802 [QLE66154.1]; LROSL2_0030 [QLE65383.1]; LROSL2_0834 [QLE66186.1]; LROSL2_0833 [QLE66185.1]; LROSL2_0377 [QLE65730.1]
GT8 (2): LROSL2_2418 [QLE67735.1]; LROSL2_2417 [QLE67734.1]
GT28 (1): LROSL2_0894 [QLE66244.1]
GT51 (2): LROSL2_1415 [QLE66765.1]; LROSL2_1257 [QLE66607.1]
GT111 (1): LROSL2_0801 [QLE66153.1]
GT119 (2): LROSL2_1047 [QLE66397.1]; LROSL2_1553 [QLE66903.1]
CE9 (1): LROSL2_0640 [QLE65992.1]
CBM50 (4): LROSL2_1160 [QLE66510.1]; LROSL2_1839 [QLE67189.1]; LROSL2_1690 [QLE67040.1]; LROSL2_1030 [QLE66380.1]
CBM50+CBM50 (1): LROSL2_0664 [QLE66016.1]